Organism: Ectopseudomonas oleovorans. Proteins placed by automatic annotation (unreviewed entries).

Member: dTDP-4-dehydrorhamnose 3,5-epimerase (EC 5.1.3.13). Genes: rfbC (DBO86_02720, A0A2T5PS46)
  dTDP-4-dehydro-6-deoxy-alpha-D-glucose = dTDP-4-dehydro-beta-L-rhamnose [RHEA:16969]
Member: dTDP-4-dehydrorhamnose reductase (EC 1.1.1.133). Genes: DBO86_11460 (A0A2T5PMK8), rfbD (DBO86_02725, A0A2T5PS48)
  dTDP-beta-L-rhamnose + NADP(+) = dTDP-4-dehydro-beta-L-rhamnose + NADPH + H(+) [RHEA:21796]

Pathway: dTDP-L-rhamnose biosynthesis (carbohydrate biosynthesis) in Ectopseudomonas oleovorans.
